Pathway: Cyanoamino acid metabolism - Paenibacillus protaetiae
KEGG pathway pprt00460
Organism: Paenibacillus protaetiae (Prokaryotes > Bacteria > Bacilli > Paenibacillus)
Projected from a reference pathway through KEGG orthologs, so not all of it need apply to this organism.
Class: Metabolism > Metabolism of other amino acids

Reactions:
L-Asparagine => L-Aspartate. L-Asparagine + H2O <=> L-Aspartate + Ammonia (R00485, EC 3.5.1.1). Catalysed by L-asparaginase: ET464_15965.
3-Cyano-L-alanine => gamma-Glutamyl-beta-cyanoalanine. 3-Cyano-L-alanine + L-Glutamate <=> gamma-Glutamyl-beta-cyanoalanine + H2O (R03970, EC 2.3.2.2). Catalysed by gamma-glutamyltranspeptidase / glutathione hydrolase: ggt (ET464_08600).
3-Aminopropiononitrile => gamma-Glutamyl-beta-aminopropiononitrile. 3-Aminopropiononitrile + L-Glutamate <=> gamma-Glutamyl-beta-aminopropiononitrile + H2O (R03971, EC 2.3.2.2). Catalysed by gamma-glutamyltranspeptidase / glutathione hydrolase: ggt.
Dhurrin => (S)-4-Hydroxymandelonitrile. Dhurrin + H2O <=> (S)-4-Hydroxymandelonitrile + beta-D-Glucose (R10035, EC 3.2.1.21). Catalysed by beta-glucosidase: ET464_04750, ET464_04755, ET464_05255, ET464_13530, ET464_18790.
Glycine <=> L-Serine. 5,10-Methylenetetrahydrofolate + Glycine + H2O <=> Tetrahydrofolate + L-Serine (R00945, EC 2.1.2.1). Catalysed by glycine hydroxymethyltransferase: ET464_16230.
Prunasin => Mandelonitrile. Prunasin + H2O <=> Mandelonitrile + D-Glucose (R02558, EC 3.2.1.21). Catalysed by beta-glucosidase: ET464_04750, ET464_04755, ET464_05255, ET464_13530, ET464_18790.
Amygdalin => Prunasin. Prunasin + D-Glucose <=> Amygdalin + H2O (R02985, EC 3.2.1.21). Catalysed by beta-glucosidase: ET464_04750, ET464_04755, ET464_05255, ET464_13530, ET464_18790.
Lotaustralin => (2R)-2-Hydroxy-2-methylbutanenitrile. Lotaustralin + H2O <=> (2R)-2-Hydroxy-2-methylbutanenitrile + beta-D-Glucose (R10039, EC 3.2.1.21). Catalysed by beta-glucosidase: ET464_04750, ET464_04755, ET464_05255, ET464_13530, ET464_18790.
Linamarin => Acetone cyanohydrin. Linamarin + H2O <=> Acetone cyanohydrin + beta-D-Glucose (R10040, EC 3.2.1.21). Catalysed by beta-glucosidase: ET464_04750, ET464_04755, ET464_05255, ET464_13530, ET464_18790.

Compounds on the reference map, across all species:
Ammonia; Glycine; L-Aspartate; L-Serine; L-Phenylalanine; L-Tyrosine; L-Cysteine; L-Asparagine; L-Valine; Glutamate; L-Isoleucine; Formamide; Mandelonitrile; Prunasin; Hydrogen cyanide; Alanine; Linamarin; 3-Cyano-L-alanine; Acetone cyanohydrin; N-Hydroxy-L-tyrosine; (E)-2-Methylpropanal oxime; (S)-4-Hydroxymandelonitrile; (E)-4-Hydroxyphenylacetaldoxime; Dhurrin; 3-Aminopropiononitrile; gamma-Glutamyl-beta-cyanoalanine; alpha-Aminopropiononitrile; gamma-Amino-gamma-cyanobutanoate; gamma-Glutamyl-beta-aminopropiononitrile; Amygdalin; Lotaustralin; N,N-Dihydroxy-L-tyrosine; Phenylacetonitrile; (Z)-Phenylacetaldehyde oxime; (2R)-2-Hydroxy-2-methylbutanenitrile; (E)-2-Methylbutanal oxime; N-Hydroxy-L-phenylalanine; (E)-Phenylacetaldoxime; N,N-Dihydroxy-L-phenylalanine; N-Hydroxy-L-isoleucine; N,N-Dihydroxy-L-isoleucine; (Z)-2-Methylbutanal oxime; N-Hydroxy-L-valine; N,N-Dihydroxy-L-valine; (Z)-2-Methylpropanal oxime

Related pathways:
Alanine, aspartate and glutamate metabolism; Glycine, serine and threonine metabolism; Cysteine and methionine metabolism; Valine, leucine and isoleucine biosynthesis; Tyrosine metabolism; Phenylalanine metabolism; beta-Alanine metabolism; Selenocompound metabolism; D-Amino acid metabolism; Glutathione metabolism; Nitrogen metabolism
